Organism: Acidipropionibacterium virtanenii. Proteins placed by automatic annotation (unreviewed entries).

Other members. Genes: JS278_02864 (A0A344UXK1)

Pathway: glycosylphosphatidylinositol-anchor biosynthesis (glycolipid biosynthesis) in Acidipropionibacterium virtanenii.
